One subsystem of AGORA2 Proteus penneri ATCC 35198, a genome-scale metabolic model of Proteus penneri ATCC 35198, version 2.01: 25 reactions and 40 genes.
Reactions are grouped by the subsystem they have in other AGORA2 strains.

1. aconitase (half-reaction A, Citrate hydro-lyase), EC 4.2.1.3
   Citrate <-> cis-Aconitate + H2O  (cytoplasm)
   Genes: g.1703.peg.4019 or g.1703.peg.4335 or g.1703.peg.4253 or ((g.1703.peg.3872 or g.1703.peg.3103) and g.1703.peg.4253)

2. aconitase (half-reaction B, Isocitrate hydro-lyase), EC 4.2.1.3
   cis-Aconitate + H2O <-> Isocitrate  (cytoplasm)
   Genes: g.1703.peg.4335 or g.1703.peg.4253 or g.1703.peg.4019 or (g.1703.peg.4253 and (g.1703.peg.3872 or g.1703.peg.3103))

3. Isocitrate Dehydrogenase (NADP), EC 1.1.1.42
   Isocitrate + NADP+ -> 2-Oxoglutarate + CO2 + NADPH  (cytoplasm)
   Genes: 471881.3.4140_7.peg or 471881.3.4704_7.peg

4. 2-oxoglutarate dehydrogenase, EC 1.2.4.2
   2-Oxoglutarate + H+ + Thiamine diphosphate -> 3-Carboxy-1-hydroxypropyl-ThPP + CO2  (cytoplasm)
   Genes: 471881.3.4577_12.peg or 471881.3.4578_12.peg or 471881.3.4579_11.peg

5. 3-Carboxy-1-hydroxypropyl-ThPP:lipoamide, EC 1.2.4.2
   3-Carboxy-1-hydroxypropyl-ThPP + lipoamide <-> S-Succinyldihydrolipoamide + Thiamine diphosphate  (cytoplasm)
   Genes: 471881.3.4577_12.peg or 471881.3.4578_12.peg or 471881.3.4579_11.peg

6. Isocitrate lyase, EC 4.1.3.1
   Isocitrate -> glyoxylate + Succinate  (cytoplasm)
   Genes: 471881.3.3346_41.peg or 471881.3.3347_41.peg

7. succinate dehydrogenase
   FAD + Succinate -> FADH2 + Fumarate  (cytoplasm)
   Genes: g.1703.peg.3936 or g.1703.peg.3101 or ((g.1703.peg.1058 or g.1703.peg.3636) and unknown gene and (g.1703.peg.1309 or g.1703.peg.3762)) or g.1703.peg.1373 or g.1703.peg.1549

8. fumarate reductase, EC 1.3.99.1
   Fumarate + Menaquinol 8 -> Menaquinone 8 + Succinate  (cytoplasm)
   Genes: 471881.3.2405_22.peg or 471881.3.2406_23.peg or 471881.3.2407_24.peg or 471881.3.2408_26.peg

9. Malate dehydrogenase (menaquinone 8 as acceptor), EC 1.1.5.4
   L-malate + Menaquinone 8 -> Menaquinol 8 + Oxaloacetate  (cytoplasm)
   Genes: 471881.3.4337_40.peg

10. Malate Dehydrogenase, EC 1.1.1.299, 1.1.1.37
   L-malate + NAD+ <-> H+ + NADH + Oxaloacetate  (cytoplasm)
   Genes: 471881.3.2688_38.peg

11. ITP oxaloacetate carboxy lyase adding ITP phosphoenolpyruvate forming, irreversible
   ITP(3-) + Oxaloacetate -> CO2 + IDP(3-) + Phosphoenolpyruvate  (cytoplasm)
   Genes: g.1703.peg.162 or g.1703.peg.260

12. Oxaloacetate synthase, reversible, EC 2.3.3.1, 2.3.3.3, 4.1.3.7
   Citrate + CoA + H+ <-> Acetyl-CoA + H2O + Oxaloacetate  (cytoplasm)
   Genes: 471881.3.4584.peg

13. phosphoenolpyruvate carboxykinase, EC 4.1.1.49
   ATP + Oxaloacetate -> ADP + CO2 + Phosphoenolpyruvate  (cytoplasm)
   Genes: 471881.3.1392_20.peg

14. succinate dehydrogenase (irreversible) (menaquinone8)
   Menaquinone 8 + Succinate -> Fumarate + Menaquinol 8  (cytoplasm)
   Genes: 471881.3.4582_33.peg or 471881.3.4583_29.peg

15. fumarate reductase, EC 1.3.99.1
   2-Demethylmenaquinol 8 + Fumarate -> 2-Demethylmenaquinone 8 + Succinate  (cytoplasm)
   Genes: 471881.3.2405_22.peg or 471881.3.2406_23.peg or 471881.3.2407_24.peg or 471881.3.2408_26.peg

16. succinate dehydrogenase (irreversible), EC 1.3.5.2
   Ubiquinone-8 + Succinate -> Fumarate + Ubiquinol-8  (cytoplasm)
   Genes: 471881.3.4582_33.peg or 471881.3.4583_29.peg

17. fumarate reductase, EC 1.3.99.1
   Fumarate + Ubiquinol-8 -> Ubiquinone-8 + Succinate  (cytoplasm)

18. succinyl-CoA synthetase (ADP-forming), EC 6.2.1.5
   ATP + CoA + Succinate <-> ADP + phosphate + Succinyl-CoA  (cytoplasm)
   Genes: 471881.3.4575_20.peg or 471881.3.4576_21.peg

19. succinyl-CoA:enzyme N6-(dihydrolipoyl)lysine S-succinyltransferase, irreversible
   dihydrolipoamide + Succinyl-CoA -> S-Succinyldihydrolipoamide + CoA  (cytoplasm)
   Genes: 471881.3.4577_12.peg or 471881.3.4578_12.peg or 471881.3.4579_11.peg

20. Fumarase, EC 4.2.1.2
   Fumarate + H2O <-> L-malate  (cytoplasm)
   Genes: 471881.3.3864_36.peg

21. (S)-Malate:FAD oxidoreductase, irreversible
   FAD + L-malate -> FADH2 + Oxaloacetate  (cytoplasm)
   Genes: g.1703.peg.3645

22. Malate dehydrogenase (ubiquinone 8 as acceptor), EC 1.1.5.4
   L-malate + Ubiquinone-8 -> Oxaloacetate + Ubiquinol-8  (cytoplasm)
   Genes: 471881.3.4337_40.peg

23. malic enzyme (NAD), EC 1.1.1.38
   L-malate + NAD+ -> CO2 + NADH + Pyruvate  (cytoplasm)
   Genes: g.1703.peg.3535 or g.1703.peg.3488 or g.1703.peg.3335

24. Citrate Lyase, EC 4.1.3.6
   Citrate -> Acetate + Oxaloacetate  (cytoplasm)
   Genes: g.1703.peg.2665

25. succinate dehyrdogenase, EC 1.3.99.1
   FADH2 + Ubiquinone-8 <-> FAD + Ubiquinol-8  (cytoplasm)
   Genes: ((g.1703.peg.3636 or g.1703.peg.1058) and (g.1703.peg.3762 or g.1703.peg.1309)) or g.1703.peg.3936 or g.1703.peg.3101

Genes: 471881.3.4577_12.peg, 471881.3.4578_12.peg, 471881.3.4579_11.peg, g.1703.peg.4019, g.1703.peg.4335, g.1703.peg.4253, g.1703.peg.3872, g.1703.peg.3103, g.1703.peg.2665, 471881.3.2405_22.peg, 471881.3.2406_23.peg, 471881.3.2407_24.peg, 471881.3.2408_26.peg, 471881.3.3864_36.peg, 471881.3.4140_7.peg, 471881.3.4704_7.peg, 471881.3.3346_41.peg, 471881.3.3347_41.peg, g.1703.peg.3645, 471881.3.2688_38.peg, 471881.3.4337_40.peg, g.1703.peg.3535, g.1703.peg.3488, g.1703.peg.3335, g.1703.peg.162, g.1703.peg.260, 471881.3.4584.peg, 471881.3.1392_20.peg, g.1703.peg.3936, g.1703.peg.3101, g.1703.peg.1058, g.1703.peg.3636, g.1703.peg.1309, g.1703.peg.3762, g.1703.peg.1373, g.1703.peg.1549, 471881.3.4582_33.peg, 471881.3.4583_29.peg, 471881.3.4575_20.peg, 471881.3.4576_21.peg

Subsystem: Citric acid cycle